Propanoate degradation in Euhalothece natronophila Z-M001

Class: Organic acid metabolism. Proteins placed by automatic annotation (unreviewed entries).

Member: aconitate hydratase (EC 4.2.1.3); 2-methylisocitrate dehydratase (EC 4.2.1.99). Genes: acnB (FRE64_06175, A0A5B8NLY8)
  citrate = D-threo-isocitrate [RHEA:10336]
  (2S,3R)-3-hydroxybutane-1,2,3-tricarboxylate = 2-methyl-cis-aconitate + H2O [RHEA:17941]
